# Protein homeostasis > ubiquitin-proteasome system > 26S proteasome > 19S regulatory particle > non-ATPase components > regulatory component RPN3

Organism: Dioscorea dumetorum
Source: MapMan bin assignment (PLAZA 5.0)

Genes assigned to this bin (3):
- DDU422G0015
- DDU002G0466
- DDU681G0230

Identifier: 19.2.5.2.2.3
Parent bin: Protein homeostasis > ubiquitin-proteasome system > 26S proteasome > 19S regulatory particle > non-ATPase components
